A KEGG organism pathway
Organism: Winslowiella toletana (Prokaryotes > Bacteria > Enterobacteria > Winslowiella)
Genes are placed on KEGG's reference pathway by orthology. The organism may not use every step.

Reaction sequence 1:
1) L-Aspartate => Iminoaspartate. L-Aspartate + Oxygen <=> Iminoaspartate + Hydrogen peroxide (R00481, EC 1.4.3.16). Catalysed by L-aspartate oxidase: nadB (RIN69_16910). Alternatively: L-Aspartate + NAD+ <=> Iminoaspartate + NADH + H+ (R07410, EC 1.4.1.21). Catalysed by aspartate dehydrogenase: RIN69_18380. Alternatively: L-Aspartate + NADP+ <=> Iminoaspartate + NADPH + H+ (R07407, EC 1.4.1.21). Catalysed by aspartate dehydrogenase: RIN69_18380.
2) Iminoaspartate => Quinolinate. Quinolinate + 2 H2O + Orthophosphate <=> Iminoaspartate + Glycerone phosphate (R04292, EC 2.5.1.72). Catalysed by quinolinate synthase: nadA (RIN69_07375).
3) Quinolinate => Nicotinate D-ribonucleotide. Nicotinate D-ribonucleotide + Diphosphate + CO2 <=> Quinolinate + 5-Phospho-alpha-D-ribose 1-diphosphate (R03348, EC 2.4.2.19). Catalysed by nicotinate-nucleotide pyrophosphorylase (carboxylating): nadC (RIN69_04220).
4) Nicotinate D-ribonucleotide <=> Deamino-NAD+. ATP + Nicotinate D-ribonucleotide <=> Diphosphate + Deamino-NAD+ (R03005, EC 2.7.7.1, 2.7.7.18). Catalysed by nicotinate-nucleotide adenylyltransferase: nadD (RIN69_06765); HTH-type transcriptional regulator, transcriptional repressor of NAD biosynthesis genes: nadR (RIN69_03365).
5) Deamino-NAD+ => NAD+. ATP + Deamino-NAD+ + Ammonia <=> AMP + Diphosphate + NAD+ (R00189, EC 6.3.1.5). Catalysed by NAD+ synthase: nadE (RIN69_10365).

Further reactions:
Succinate semialdehyde => Succinate. Succinate semialdehyde + NAD+ + H2O <=> Succinate + NADH + H+ (R00713, EC 1.2.1.16, 1.2.1.24). Catalysed by succinate-semialdehyde dehydrogenase / glutarate-semialdehyde dehydrogenase: RIN69_02325, RIN69_08550; succinate-semialdehyde dehydrogenase: RIN69_11410.
Succinate semialdehyde => Succinate. Succinate semialdehyde + NADP+ + H2O <=> Succinate + NADPH + H+ (R00714, EC 1.2.1.16, 1.2.1.79). Catalysed by succinate-semialdehyde dehydrogenase / glutarate-semialdehyde dehydrogenase: RIN69_02325, RIN69_08550; succinate-semialdehyde dehydrogenase: RIN69_11410.
Nicotinate D-ribonucleotide <=> Nicotinate. Nicotinate D-ribonucleotide + Diphosphate + ADP + Orthophosphate <=> Nicotinate + 5-Phospho-alpha-D-ribose 1-diphosphate + ATP + H2O + H+ (R01724, EC 6.3.4.21). Catalysed by nicotinate phosphoribosyltransferase: pncB (RIN69_08365).
Nicotinate D-ribonucleotide => Nicotinate D-ribonucleoside. Nicotinate D-ribonucleotide + H2O <=> Nicotinate D-ribonucleoside + Orthophosphate (R03346, EC 3.1.3.5). Catalysed by 5'-nucleotidase: RIN69_06885; 5'/3'-nucleotidase: surE (RIN69_17705); 5'-nucleotidase / UDP-sugar diphosphatase: ushA (RIN69_05860).
Nicotinate D-ribonucleoside <=> Nicotinate. Nicotinate D-ribonucleoside + Orthophosphate <=> Nicotinate + alpha-D-Ribose 1-phosphate + H+ (R02295, EC 2.4.2.1). Catalysed by purine-nucleoside phosphorylase: deoD (RIN69_03345).
Deamino-NAD+ => Nicotinate D-ribonucleotide. Deamino-NAD+ + H2O <=> AMP + Nicotinate D-ribonucleotide (R03004, EC 3.6.1.22, 3.6.1.9). Catalysed by NAD+ diphosphatase: nudC (RIN69_20915); nucleoside triphosphate diphosphatase: mazG (RIN69_17835).
Nicotinamide => Nicotinate. Nicotinamide + H2O <=> Nicotinate + Ammonia (R01268, EC 3.5.1.19). Catalysed by nicotinamidase/pyrazinamidase: pncA (RIN69_12760).
NAD+ => Nicotinamide D-ribonucleotide. NAD+ + H2O <=> AMP + Nicotinamide D-ribonucleotide (R00103, EC 3.6.1.22, 3.6.1.9). Catalysed by NAD+ diphosphatase: nudC; nucleoside triphosphate diphosphatase: mazG.
Nicotinamide D-ribonucleotide <=> NAD+. ATP + Nicotinamide D-ribonucleotide <=> Diphosphate + NAD+ (R00137, EC 2.7.7.1, 2.7.7.18). Catalysed by nicotinate-nucleotide adenylyltransferase: nadD; HTH-type transcriptional regulator, transcriptional repressor of NAD biosynthesis genes: nadR.
NAD+ => NADP+. ATP + NAD+ <=> ADP + NADP+ (R00104, EC 2.7.1.23). Catalysed by NAD+ kinase: nadK (RIN69_16940).
NAD+ <=> NADP+. NADPH + NAD+ <=> NADP+ + NADH (R00112, EC 1.6.1.1). Catalysed by NAD(P) transhydrogenase: sthA (RIN69_21560).
NAD+ => Nicotinamide. NAD+ + Histone N6-acetyl-L-lysine + H2O <=> Nicotinamide + Histone-L-lysine + O-Acetyl-ADP-ribose + H+ (R10633, EC 2.3.1.286). Catalysed by NAD-dependent protein deacetylase/lipoamidase: cobB (RIN69_09570).
NAD+ => Nicotinamide. NAD+ + Protein N6-acetyl-L-lysine + H2O <=> Nicotinamide + Protein lysine + O-Acetyl-ADP-ribose + H+ (R10634, EC 2.3.1.286). Catalysed by NAD-dependent protein deacetylase/lipoamidase: cobB.
NAD+ <=> NADP+. NADPH + NAD+ + H+ <=> NADP+ + NADH + H+ (R13176, EC 7.1.1.1). Catalysed by proton-translocating NAD(P)+ transhydrogenase subunit alpha: pntA (RIN69_12000); proton-translocating NAD(P)+ transhydrogenase subunit beta: pntB (RIN69_11995).
Nicotinamide D-ribonucleotide => Nicotinate D-ribonucleotide. Nicotinamide D-ribonucleotide + H2O <=> Nicotinate D-ribonucleotide + Ammonia (R02322, EC 3.5.1.42). Catalysed by nicotinamide-nucleotide amidase: pncC (RIN69_17610).
Nicotinamide D-ribonucleotide => Nicotinamide-beta-riboside. Nicotinamide D-ribonucleotide + H2O <=> Nicotinamide-beta-riboside + Orthophosphate (R02323, EC 3.1.3.5). Catalysed by 5'-nucleotidase: RIN69_06885; 5'/3'-nucleotidase: surE; 5'-nucleotidase / UDP-sugar diphosphatase: ushA.
Nicotinamide-beta-riboside <=> Nicotinamide. Nicotinamide-beta-riboside + Orthophosphate <=> Nicotinamide + alpha-D-Ribose 1-phosphate (R02294, EC 2.4.2.1). Catalysed by purine-nucleoside phosphorylase: deoD.
Nicotinamide-beta-riboside => Nicotinamide D-ribonucleotide. ATP + Nicotinamide-beta-riboside <=> ADP + Nicotinamide D-ribonucleotide (R02324, EC 2.7.1.22). Catalysed by HTH-type transcriptional regulator, transcriptional repressor of NAD biosynthesis genes: nadR.

This pathway is Nicotinate and nicotinamide metabolism - Winslowiella toletana.
KEGG pathway eto00760
Class: Metabolism > Metabolism of cofactors and vitamins

Modules complete in this genome:
NAD biosynthesis, aspartate => quinolinate => NAD (M00115)
